Photosynthesis > photophosphorylation > photosystem II > assembly > psbA-translation activator (HCF173)
Zea mays, MapMan bin assignment (MapMan store resource 537)

Identifier: 1.1.1.3.17
Parent bin: Photosynthesis > photophosphorylation > photosystem II > assembly

Genes assigned to this bin (1):
- LOC100501691 (uncharacterized LOC100501691)
